DTTP biosynthesis in Trinickia fusca

Class: Pyrimidine metabolism. Proteins placed by automatic annotation (unreviewed entries).

Member: thymidylate synthase (EC 2.1.1.45). Genes: thyA (D7S89_00135, A0A494XV91)
  dUMP + (6R)-5,10-methylene-5,6,7,8-tetrahydrofolate = 7,8-dihydrofolate + dTMP [RHEA:12104]
